Organism: Avicennia marina
Source: MapMan bin assignment (PLAZA 5.0)

Genes assigned to this bin (1):
- MSTRG.13777

MapMan bin: DNA damage response > nucleotide excision repair (NER) > XPF-ERCC1 DNA repair endonuclease complex > endonuclease component XPF
Identifier: 14.6.4.1
Parent bin: DNA damage response > nucleotide excision repair (NER) > XPF-ERCC1 DNA repair endonuclease complex
